Organism: Paenibacillus dendritiformis C454. Proteins placed by automatic annotation (unreviewed entries).

Sub-pathway: L-glutamate from L-proline
Step 1 of 2: proline dehydrogenase (EC 1.5.5.2). Genes: PDENDC454_01845 (H3SA36), PDENDC454_07970 (H3SDN3)
  L-proline + a quinone = (S)-1-pyrroline-5-carboxylate + a quinol + H(+) [RHEA:23784]

Pathway: L-proline degradation into L-glutamate (amino-acid degradation) in Paenibacillus dendritiformis C454.
